Methylglyoxal Metabolism in Hoyosella subflava DQS3 9A1
Subsystem of EMBL GEMs Hoyosella subflava DQS3 9A1, a genome-scale metabolic model of Hoyosella subflava DQS3 9A1. It holds 4 reactions and 7 genes.
The model file names no subsystems; reactions are grouped by the subsystem or pathway that their identifiers have in BiGG, VMH, KEGG or MetaCyc, so a group may be only a fragment of its pathway.

reaction | equation | compartment | EC | gene rule | PMID
MGSA: Methylglyoxal synthase | Dihydroxyacetone phosphate → Methylglyoxal + Phosphate | cytosol | 4.2.3.3 | WP_013806397.1 (can also be spontaneous) | -
ALR2: Aldose reductase (methylglyoxal) | H+ + Methylglyoxal + NADPH → Acetol + NADP+ | cytosol | 1.1.1.- | WP_041451164.1 or WP_041451222.1 or WP_083826645.1 | -
LGTHL: Lactoylglutathione lyase | Reduced glutathione + Methylglyoxal → (R)-S-Lactoylglutathione | cytosol | 4.4.1.5 | WP_013805189.1 | -
GLYOX: Hydroxyacylglutathione hydrolase | H2O + (R)-S-Lactoylglutathione → Reduced glutathione + H+ + D-Lactate | cytosol | 3.1.2.6 | WP_013808230.1 or WP_013809171.1 | -